Chlorophyll biosynthesis in Plectonema cf. radiosum LEGE 06105

Class: Porphyrin-containing compound metabolism. Proteins placed by automatic annotation (unreviewed entries).

Member: magnesium chelatase (EC 6.6.1.1). Genes: bchD (IQ247_00090, A0A8J7F4U7), bchI (IQ247_31700, A0A8J7FIW9)
  protoporphyrin IX + Mg(2+) + ATP + H2O = Mg-protoporphyrin IX + ADP + phosphate + 3 H(+) [RHEA:13961]
Other members. Genes: IQ247_04960 (A0A8J7FD46)
